# Inositol phosphate metabolism - Empedobacter falsenii
KEGG pathway efal00562
Organism: Empedobacter falsenii (Prokaryotes > Bacteria > Bacteroidota > Empedobacter)
Projected from a reference pathway through KEGG orthologs, so not all of it need apply to this organism.
Only part of this genome's gene assignments is listed here.
Class: Metabolism > Carbohydrate metabolism

[Reactions]
  Glycerone phosphate => D-Glyceraldehyde 3-phosphate. D-Glyceraldehyde 3-phosphate <=> Glycerone phosphate (R01015, EC 5.3.1.1). Catalysed by triosephosphate isomerase (TIM): FH779_02590.
  Phytic acid => D-myo-Inositol 1,2,4,5,6-pentakisphosphate. Phytic acid + H2O <=> D-myo-Inositol 1,2,4,5,6-pentakisphosphate + Orthophosphate (R03371, EC 3.1.3.8). Catalysed by 3-phytase: FH779_09525.
